Folate biosynthesis - Hydrocurvibacter mobilis
KEGG pathway hmz00790
Organism: Hydrocurvibacter mobilis (Prokaryotes > Bacteria > Campylobacterota > Hydrocurvibacte)
Derived from the reference map by orthology, which does not show that the pathway is active here.
Only part of this genome's gene assignments is listed here.
Class: Metabolism > Metabolism of cofactors and vitamins

## PreQ1 biosynthesis, GTP => 7-Aminomethyl-7-deazaguanine (module M00988, complete in this genome)
1. GTP => Formamidopyrimidine nucleoside triphosphate. GTP + H2O <=> Formamidopyrimidine nucleoside triphosphate (R00428, EC 3.5.4.16). Catalysed by GTP cyclohydrolase IA: folE (WCX87_11260).
2. Formamidopyrimidine nucleoside triphosphate => 2,5-Diaminopyrimidine nucleoside triphosphate. Formamidopyrimidine nucleoside triphosphate + H2O <=> 2,5-Diaminopyrimidine nucleoside triphosphate + Formate (R05046, EC 3.5.4.16). Catalysed by GTP cyclohydrolase IA: folE.
3. 2,5-Diaminopyrimidine nucleoside triphosphate <=> 2,5-Diamino-6-(5'-triphosphoryl-3',4'-trihydroxy-2'-oxopentyl)-amino-4-oxopyrimidine (R05048, EC 3.5.4.16). Catalysed by GTP cyclohydrolase IA: folE.
4. 2,5-Diamino-6-(5'-triphosphoryl-3',4'-trihydroxy-2'-oxopentyl)-amino-4-oxopyrimidine => 7,8-Dihydroneopterin 3'-triphosphate. 7,8-Dihydroneopterin 3'-triphosphate + H2O <=> 2,5-Diamino-6-(5'-triphosphoryl-3',4'-trihydroxy-2'-oxopentyl)-amino-4-oxopyrimidine (R04639, EC 3.5.4.16). Catalysed by GTP cyclohydrolase IA: folE.
5. 7,8-Dihydroneopterin 3'-triphosphate => 6-Carboxy-5,6,7,8-tetrahydropterin. Reaction R09959.
6. 6-Carboxy-5,6,7,8-tetrahydropterin => 7-Carboxy-7-carbaguanine. Reaction R10002.
7. 7-Carboxy-7-carbaguanine => 7-Cyano-7-carbaguanine. 2 ATP + Ammonia + 7-Carboxy-7-carbaguanine <=> 2 AMP + 2 Diphosphate + 7-Cyano-7-carbaguanine (R09978, EC 6.3.4.20). Catalysed by 7-cyano-7-deazaguanine synthase: queC (WCX87_05695).
8. 7-Cyano-7-carbaguanine => 7-Aminomethyl-7-carbaguanine. 7-Aminomethyl-7-carbaguanine + 2 NADP+ <=> 7-Cyano-7-carbaguanine + 2 NADPH + 2 H+ (R07605, EC 1.7.1.13). Catalysed by 7-cyano-7-deazaguanine reductase: queF (WCX87_00025).

## Further reactions
  6-(Hydroxymethyl)-7,8-dihydropterin => 6-Hydroxymethyl-7,8-dihydropterin diphosphate. ATP + 6-(Hydroxymethyl)-7,8-dihydropterin <=> AMP + 6-Hydroxymethyl-7,8-dihydropterin diphosphate (R03503, EC 2.7.6.3). Catalysed by 2-amino-4-hydroxy-6-hydroxymethyldihydropteridine diphosphokinase: folK (WCX87_09125).
  6-(Hydroxymethyl)-7,8-dihydropterin => Dihydropteroate. 6-(Hydroxymethyl)-7,8-dihydropterin + 4-Aminobenzoate <=> Dihydropteroate + H2O (R03066, EC 2.5.1.15). Catalysed by dihydropteroate synthase: folP (WCX87_03250).
  6-Hydroxymethyl-7,8-dihydropterin diphosphate => Dihydropteroate. 6-Hydroxymethyl-7,8-dihydropterin diphosphate + 4-Aminobenzoate <=> Diphosphate + Dihydropteroate (R03067, EC 2.5.1.15). Catalysed by dihydropteroate synthase: folP.
  GTP => 2,5-Diamino-6-(5-phospho-D-ribosylamino)pyrimidin-4(3H)-one. GTP + 4 H2O <=> Formate + 2,5-Diamino-6-(5-phospho-D-ribosylamino)pyrimidin-4(3H)-one + 2 Orthophosphate (R00425, EC 3.5.4.25). Catalysed by GTP cyclohydrolase II: ribA (WCX87_01145).
  GTP => (8S)-3',8-Cyclo-7,8-dihydroguanosine 5'-triphosphate. GTP + S-Adenosyl-L-methionine + Reduced acceptor <=> (8S)-3',8-Cyclo-7,8-dihydroguanosine 5'-triphosphate + 5'-Deoxyadenosine + L-Methionine + Acceptor (R09394, EC 4.1.99.22). Catalysed by GTP 3',8-cyclase: moaA (WCX87_10100).
  (8S)-3',8-Cyclo-7,8-dihydroguanosine 5'-triphosphate => Precursor Z. (8S)-3',8-Cyclo-7,8-dihydroguanosine 5'-triphosphate + H2O <=> Precursor Z + Diphosphate (R11372, EC 4.6.1.17). Catalysed by cyclic pyranopterin monophosphate synthase: moaC (WCX87_10710).
  Molybdopterin => Adenylated molybdopterin. ATP + Molybdopterin <=> Diphosphate + Adenylated molybdopterin (R09726, EC 2.7.7.75). Catalysed by molybdopterin adenylyltransferase: mog (WCX87_04735).

## Modules complete in this genome
  PreQ1 biosynthesis, GTP => 7-Aminomethyl-7-deazaguanine (M00988)
